Organism: Triticum turgidum
Source: MapMan bin assignment (PLAZA 5.0)

Regulatory phosphorylation (7):
TRITD1Av1G206600, TRITD1Bv1G170290, TRITD1Bv1G202310, TRITD3Av1G030120, TRITD3Av1G125370, TRITD3Bv1G035310, TRITD3Bv1G116860

Regulatory acetylation (2):
TRITD1Av1G183020, TRITD1Bv1G170730

Non-photochemical quenching (20):
TRITD2Av1G167010, TRITD2Av1G193300, TRITD2Av1G262980, TRITD2Bv1G139140, TRITD2Bv1G158920, TRITD2Bv1G225350, TRITD3Av1G227280, TRITD3Bv1G076240, TRITD3Bv1G214090, TRITD4Av1G060470, TRITD4Av1G156360, TRITD4Av1G195820, TRITD4Bv1G009950, TRITD4Bv1G113840, TRITD6Bv1G024010, TRITD7Av1G130390, TRITD7Av1G165300, TRITD7Bv1G081320, TRITD7Bv1G123300, TRITD7Bv1G123350

Thylakoid grana stacking (17):
TRITD1Av1G130880, TRITD1Bv1G125830, TRITD2Av1G108620, TRITD3Av1G134280, TRITD3Av1G192090, TRITD3Bv1G122910, TRITD3Bv1G174650, TRITD5Bv1G037670, TRITD5Bv1G038100, TRITD6Av1G182960, TRITD6Av1G192740, TRITD6Bv1G172520, TRITD6Bv1G183840, TRITD7Av1G055960, TRITD7Av1G071330, TRITD7Bv1G032520, TRITD7Bv1G047330

Factor activities (11):
TRITD2Av1G278730, TRITD2Bv1G243600, TRITD3Av1G247480, TRITD4Av1G047940, TRITD6Av1G138250, TRITD6Bv1G130010, TRITD7Av1G135170, TRITD7Av1G219520, TRITD7Bv1G091630, TRITD7Bv1G168600, TRITD7Bv1G174620

MapMan bin: Photosynthesis > photophosphorylation > photosystem II > photosynthetic acclimation
Identifier: 1.1.1.5
Parent bin: Photosynthesis > photophosphorylation > photosystem II
Child terms with annotated genes: Photosynthesis > photophosphorylation > photosystem II > photosynthetic acclimation > regulatory phosphorylation (7); Photosynthesis > photophosphorylation > photosystem II > photosynthetic acclimation > regulatory acetylation (2); Photosynthesis > photophosphorylation > photosystem II > photosynthetic acclimation > non-photochemical quenching (NPQ) (20); Photosynthesis > photophosphorylation > photosystem II > photosynthetic acclimation > thylakoid grana stacking (17); Photosynthesis > photophosphorylation > photosystem II > photosynthetic acclimation > acclimation factor activities (11)
